One subsystem of EMBL GEMs Chitinophaga jiangningensis DSM 27406, a genome-scale metabolic model of Chitinophaga jiangningensis DSM 27406: 5 reactions and 3 genes.
The model file names no subsystems; reactions are grouped by the subsystem or pathway that their identifiers have in BiGG, VMH, KEGG or MetaCyc, so a group may be only a fragment of its pathway.

- H2O + 2-Methylprop-2-enoyl-CoA → (S)-3-Hydroxyisobutyryl-CoA in the cytosol. 3-hydroxyacyl-CoA dehydratase (3-hydroxyisobutyryl-CoA) (mitochondria) (EC 4.2.1.17), no gene assigned.
- H2O + Trans-2-Methylbut-2-enoyl-CoA ⇌ (S)-3-Hydroxy-2-methylbutyryl-CoA in the cytosol. 2 Methylprop 2 enoyl CoA  2 Methylbut 2 enoyl CoA (EC 4.2.1.17), encoded by WP_073077976.1.
- NAD+ + (S)-3-Hydroxy-2-methylbutyryl-CoA ⇌ H+ + NADH + 2-Methyl-3-acetoacetyl-CoA in the cytosol. 3 hydroxyacyl CoA dehydrogenase  2 Methylacetoacetyl CoA (EC 1.1.1.35), encoded by WP_073077790.1.
- CoA + 2-Methyl-3-acetoacetyl-CoA → Acetyl-CoA + Propanoyl-CoA in the cytosol. 2-Methylacetyl-CoA thiolase (EC 2.3.1.9), encoded by WP_073077855.1.
- (S)-3-Methyl-2-oxopentanoate + CoA + NAD+ → CO2 + NADH + 2-Methylbutanoyl-CoA in the cytosol. 2-oxoisovalerate dehydrogenase (acylating; 3-methyl-2-oxopentanoate) (EC 1.2.1.25), no gene assigned.

Subsystem: Valine, leucine and isoleucine degradation